Organism: Sciurus vulgaris. Proteins placed by automatic annotation (unreviewed entries).

Member: 1-acylglycerophosphocholine O-acyltransferase (EC 2.3.1.23); 1-acylglycerol-3-phosphate O-acyltransferase (EC 2.3.1.51); 1-alkylglycerophosphocholine O-acetyltransferase (EC 2.3.1.67); plasmalogen synthase (EC 2.3.1.25). Genes: LPCAT2 (A0A8D2E0S7)
  a 1-acyl-sn-glycero-3-phosphocholine + an acyl-CoA = a 1,2-diacyl-sn-glycero-3-phosphocholine + CoA [RHEA:12937]
  1-hexadecanoyl-sn-glycero-3-phosphocholine + (9Z)-octadecenoyl-CoA = 1-hexadecanoyl-2-(9Z-octadecenoyl)-sn-glycero-3-phosphocholine + CoA [RHEA:35991]
  a 1-acyl-sn-glycero-3-phosphate + an acyl-CoA = a 1,2-diacyl-sn-glycero-3-phosphate + CoA [RHEA:19709]
  a 1-O-alkyl-sn-glycero-3-phosphocholine + acetyl-CoA = a 1-O-alkyl-2-acetyl-sn-glycero-3-phosphocholine + CoA [RHEA:18461]
  1-hexadecanoyl-sn-glycero-3-phosphocholine + acetyl-CoA = 1-hexadecanoyl-2-acetyl-sn-glycero-3-phosphocholine + CoA [RHEA:37703]
  1-O-hexadecyl-sn-glycero-3-phosphocholine + acetyl-CoA = 1-O-hexadecyl-2-acetyl-sn-glycero-3-phosphocholine + CoA [RHEA:37719]
  a 1-O-(1Z-alkenyl)-sn-glycero-3-phosphocholine + an acyl-CoA = a 1-O-(1Z-alkenyl)-2-acyl-sn-glycero-3-phosphocholine + CoA [RHEA:10344]
  1-hexadecanoyl-sn-glycero-3-phosphate + (9Z)-octadecenoyl-CoA = 1-hexadecanoyl-2-(9Z-octadecenoyl)-sn-glycero-3-phosphate + CoA [RHEA:33187]
  1-(9Z-octadecenoyl)-sn-glycero-3-phosphate + (9Z)-octadecenoyl-CoA = 1,2-di-(9Z-octadecenoyl)-sn-glycero-3-phosphate + CoA [RHEA:37131]
  pentadecanoyl-CoA + 1-(9Z-octadecenoyl)-sn-glycero-3-phosphate = 1-(9Z)-octadecenoyl-2-pentadecanoyl-sn-glycero-3-phosphate + CoA [RHEA:37175]
  1-O-octadecyl-sn-glycero-3-phosphocholine + acetyl-CoA = 1-O-octadecyl-2-acetyl-sn-glycero-3-phosphocholine + CoA [RHEA:37699]
  1-O-octadecyl-sn-glycero-3-phosphocholine + (5Z,8Z,11Z,14Z)-eicosatetraenoyl-CoA = 1-O-octadecyl-2-(5Z,8Z,11Z,14Z)-eicosatetraenoyl-sn-glycero-3-phosphocholine + CoA [RHEA:37747]
  nonadecanoyl-CoA + 1-(9Z-octadecenoyl)-sn-glycero-3-phosphate = 1-(9Z)-octadecenoyl-2-nonadecanoyl-sn-glycero-3-phosphate + CoA [RHEA:37595]
  1-heptadecanoyl-sn-glycero-3-phosphate + (9Z)-octadecenoyl-CoA = 1-heptadecanoyl-2-(9Z)-octadecenoyl-sn-glycero-3-phosphate + CoA [RHEA:37151]
  1-(9Z-octadecenoyl)-sn-glycero-3-phosphate + (9Z,12Z)-octadecadienoyl-CoA = 1-(9Z)-octadecenoyl-2-(9Z,12Z)-octadecadienoyl-sn-glycero-3-phosphate + CoA [RHEA:37159]
  1-octadecanoyl-sn-glycero-3-phosphate + (9Z)-octadecenoyl-CoA = 1-octadecanoyl-2-(9Z-octadecenoyl)-sn-glycero-3-phosphate + CoA [RHEA:37163]
  a 1-O-(1Z-alkenyl)-sn-glycero-3-phosphocholine + acetyl-CoA = 1-O-(1Z)-alkenyl-2-acetyl-sn-glycero-3-phosphocholine + CoA [RHEA:37711]
  1-(9Z-octadecenoyl)-sn-glycero-3-phosphate + tetradecanoyl-CoA = 1-(9Z)-octadecenoyl-2-tetradecanoyl-sn-glycero-3-phosphate + CoA [RHEA:37171]
  1-(9Z-octadecenoyl)-sn-glycero-3-phosphate + hexadecanoyl-CoA = 1-(9Z)-octadecenoyl-2-hexadecanoyl-sn-glycero-3-phosphate + CoA [RHEA:37143]
  heptadecanoyl-CoA + 1-(9Z-octadecenoyl)-sn-glycero-3-phosphate = 1-(9Z)-octadecenoyl-2-heptadecanoyl-sn-glycero-3-phosphate + CoA [RHEA:37155]
  1-octadecanoyl-sn-glycero-3-phosphocholine + acetyl-CoA = 1-octadecanoyl-2-acetyl-sn-glycero-3-phosphocholine + CoA [RHEA:37707]
Member: 1-acylglycerophosphocholine O-acyltransferase (EC 2.3.1.23); 1-acylglycerol-3-phosphate O-acyltransferase (EC 2.3.1.51); 1-alkylglycerophosphocholine O-acetyltransferase (EC 2.3.1.67); plasmalogen synthase (EC 2.3.1.25). Genes: ENSSVLG00005003421.1 (A0A8D2AN05)
  a 1-acyl-sn-glycero-3-phosphocholine + an acyl-CoA = a 1,2-diacyl-sn-glycero-3-phosphocholine + CoA [RHEA:12937]
  1-hexadecanoyl-sn-glycero-3-phosphocholine + (9Z)-octadecenoyl-CoA = 1-hexadecanoyl-2-(9Z-octadecenoyl)-sn-glycero-3-phosphocholine + CoA [RHEA:35991]
  a 1-acyl-sn-glycero-3-phosphate + an acyl-CoA = a 1,2-diacyl-sn-glycero-3-phosphate + CoA [RHEA:19709]
  (9Z,12Z)-octadecadienoyl-CoA + 1-hexadecanoyl-sn-glycero-3-phosphocholine = 1-hexadecanoyl-2-(9Z,12Z-octadecadienoyl)-sn-glycero-3-phosphocholine + CoA [RHEA:35995]
  a 1-O-alkyl-sn-glycero-3-phosphocholine + acetyl-CoA = a 1-O-alkyl-2-acetyl-sn-glycero-3-phosphocholine + CoA [RHEA:18461]
  1-hexadecanoyl-sn-glycero-3-phosphocholine + hexadecanoyl-CoA = 1,2-dihexadecanoyl-sn-glycero-3-phosphocholine + CoA [RHEA:35983]
  1-dodecanoyl-sn-glycero-3-phosphocholine + hexadecanoyl-CoA = 1-dodecanoyl-2-hexadecanoyl-sn-glycero-3-phosphocholine + CoA [RHEA:37511]
  dodecanoyl-CoA + 1-hexadecanoyl-sn-glycero-3-phosphocholine = 1-hexadecanoyl-2-dodecanoyl-sn-glycero-3-phosphocholine + CoA [RHEA:37515]
  1-tetradecanoyl-sn-glycero-3-phosphocholine + hexadecanoyl-CoA = 1-tetradecanoyl-2-hexadecanoyl-sn-glycero-3-phosphocholine + CoA [RHEA:37655]
  a 1-O-(1Z-alkenyl)-sn-glycero-3-phosphocholine + an acyl-CoA = a 1-O-(1Z-alkenyl)-2-acyl-sn-glycero-3-phosphocholine + CoA [RHEA:10344]
  1-(9Z-octadecenoyl)-sn-glycero-3-phosphocholine + hexadecanoyl-CoA = 1-(9Z-octadecenoyl)-2-hexadecanoyl-sn-glycero-3-phosphocholine + CoA [RHEA:37383]
  1-octadecanoyl-sn-glycero-3-phosphocholine + hexadecanoyl-CoA = 1-octadecanoyl-2-hexadecanoyl-sn-glycero-3-phosphocholine + CoA [RHEA:37527]
  1-hexadecanoyl-sn-glycero-3-phosphocholine + acetyl-CoA = 1-hexadecanoyl-2-acetyl-sn-glycero-3-phosphocholine + CoA [RHEA:37703]
  1-O-hexadecyl-sn-glycero-3-phosphocholine + acetyl-CoA = 1-O-hexadecyl-2-acetyl-sn-glycero-3-phosphocholine + CoA [RHEA:37719]
  a 1-acyl-sn-glycero-3-phosphocholine + hexadecanoyl-CoA = 1-acyl-2-hexadecanoyl-sn-glycero-3-phosphocholine + CoA [RHEA:37803]
  (4Z,7Z,10Z,13Z,16Z,19Z)-docosahexaenoyl-CoA + 1-hexadecanoyl-sn-glycero-3-phosphocholine = 1-hexadecanoyl-2-(4Z,7Z,10Z,13Z,16Z,19Z-docosahexaenoyl)-sn-glycero-3-phosphocholine + CoA [RHEA:37475]
  1-acyl-sn-glycero-3-phospho-(1'-sn-glycerol) + an acyl-CoA = a 1,2-diacyl-sn-glycero-3-phospho-(1'-sn-glycerol) + CoA [RHEA:33203]
  1-acyl-sn-glycero-3-phospho-(1'-sn-glycerol) + hexadecanoyl-CoA = 1-acyl-2-hexadecanoyl-sn-glycero-3-phospho-(1'-sn-glycerol) + CoA [RHEA:37807]
  a 1-acyl-sn-glycero-3-phosphate + hexadecanoyl-CoA = 1-acyl-2-hexadecanoyl-sn-glycero-3-phosphate + CoA [RHEA:33315]
  eicosanoyl-CoA + 1-hexadecanoyl-sn-glycero-3-phosphocholine = 1-hexadecanoyl-2-eicosanoyl-sn-glycero-3-phosphocholine + CoA [RHEA:43264]
  1-hexadecanoyl-sn-glycero-3-phospho-(1'-sn-glycerol) + hexadecanoyl-CoA = 1,2-dihexadecanoyl-sn-glycero-3-phospho-(1'-sn-glycerol) + CoA [RHEA:35851]
  hexanoyl-CoA + 1-hexadecanoyl-sn-glycero-3-phosphocholine = 1-hexadecanoyl-2-hexanoyl-sn-glycero-3-phosphocholine + CoA [RHEA:37855]
  a 1-O-(1Z-alkenyl)-sn-glycero-3-phosphocholine + hexadecanoyl-CoA = 1-O-(1Z)-alkenyl-2-hexadecanoyl-sn-glycero-3-phosphocholine + CoA [RHEA:37819]
  decanoyl-CoA + 1-hexadecanoyl-sn-glycero-3-phosphocholine = 1-hexadecanoyl-2-decanoyl-sn-glycero-3-phosphocholine + CoA [RHEA:37863]
  1-O-octadecyl-sn-glycero-3-phosphocholine + hexadecanoyl-CoA = 1-O-octadecyl-2-hexadecanoyl-sn-glycero-3-phosphocholine + CoA [RHEA:37839]
  1-eicosanoyl-sn-glycero-3-phosphocholine + hexadecanoyl-CoA = 1-eicosanoyl-2-hexadecanoyl-sn-glycero-3-phosphocholine + CoA [RHEA:37843]
  tetradecanoyl-CoA + 1-hexadecanoyl-sn-glycero-3-phosphocholine = 1-hexadecanoyl-2-tetradecanoyl-sn-glycero-3-phosphocholine + CoA [RHEA:37867]
  1-O-hexadecyl-sn-glycero-3-phosphocholine + hexadecanoyl-CoA = 1-O-hexadecyl-2-hexadecanoyl-sn-glycero-3-phosphocholine + CoA [RHEA:37811]
  octanoyl-CoA + 1-hexadecanoyl-sn-glycero-3-phosphocholine = 1-hexadecanoyl-2-octanoyl-sn-glycero-3-phosphocholine + CoA [RHEA:37859]
Member: 1-acylglycerophosphocholine O-acyltransferase (EC 2.3.1.23); 1-acylglycerol-3-phosphate O-acyltransferase (EC 2.3.1.51); 1-alkylglycerophosphocholine O-acetyltransferase (EC 2.3.1.67); plasmalogen synthase (EC 2.3.1.25). Genes: ENSSVLG00005007261.1 (A0A8D2B5T9)
  a 1-acyl-sn-glycero-3-phosphocholine + an acyl-CoA = a 1,2-diacyl-sn-glycero-3-phosphocholine + CoA [RHEA:12937]
  1-hexadecanoyl-sn-glycero-3-phosphocholine + (9Z)-octadecenoyl-CoA = 1-hexadecanoyl-2-(9Z-octadecenoyl)-sn-glycero-3-phosphocholine + CoA [RHEA:35991]
  a 1-acyl-sn-glycero-3-phosphate + an acyl-CoA = a 1,2-diacyl-sn-glycero-3-phosphate + CoA [RHEA:19709]
  (9Z,12Z)-octadecadienoyl-CoA + 1-hexadecanoyl-sn-glycero-3-phosphocholine = 1-hexadecanoyl-2-(9Z,12Z-octadecadienoyl)-sn-glycero-3-phosphocholine + CoA [RHEA:35995]
  a 1-O-alkyl-sn-glycero-3-phosphocholine + acetyl-CoA = a 1-O-alkyl-2-acetyl-sn-glycero-3-phosphocholine + CoA [RHEA:18461]
  1-(9Z-octadecenoyl)-sn-glycero-3-phosphocholine + hexadecanoyl-CoA = 1-(9Z-octadecenoyl)-2-hexadecanoyl-sn-glycero-3-phosphocholine + CoA [RHEA:37383]
  1-octadecanoyl-sn-glycero-3-phosphocholine + hexadecanoyl-CoA = 1-octadecanoyl-2-hexadecanoyl-sn-glycero-3-phosphocholine + CoA [RHEA:37527]
  1-O-hexadecyl-sn-glycero-3-phosphocholine + acetyl-CoA = 1-O-hexadecyl-2-acetyl-sn-glycero-3-phosphocholine + CoA [RHEA:37719]
  1-hexadecanoyl-sn-glycero-3-phosphocholine + acetyl-CoA = 1-hexadecanoyl-2-acetyl-sn-glycero-3-phosphocholine + CoA [RHEA:37703]
  1-tetradecanoyl-sn-glycero-3-phosphocholine + hexadecanoyl-CoA = 1-tetradecanoyl-2-hexadecanoyl-sn-glycero-3-phosphocholine + CoA [RHEA:37655]
  1-dodecanoyl-sn-glycero-3-phosphocholine + hexadecanoyl-CoA = 1-dodecanoyl-2-hexadecanoyl-sn-glycero-3-phosphocholine + CoA [RHEA:37511]
  dodecanoyl-CoA + 1-hexadecanoyl-sn-glycero-3-phosphocholine = 1-hexadecanoyl-2-dodecanoyl-sn-glycero-3-phosphocholine + CoA [RHEA:37515]
  a 1-O-(1Z-alkenyl)-sn-glycero-3-phosphocholine + an acyl-CoA = a 1-O-(1Z-alkenyl)-2-acyl-sn-glycero-3-phosphocholine + CoA [RHEA:10344]
  1-hexadecanoyl-sn-glycero-3-phosphocholine + hexadecanoyl-CoA = 1,2-dihexadecanoyl-sn-glycero-3-phosphocholine + CoA [RHEA:35983]
  a 1-acyl-sn-glycero-3-phosphocholine + hexadecanoyl-CoA = 1-acyl-2-hexadecanoyl-sn-glycero-3-phosphocholine + CoA [RHEA:37803]
  (4Z,7Z,10Z,13Z,16Z,19Z)-docosahexaenoyl-CoA + 1-hexadecanoyl-sn-glycero-3-phosphocholine = 1-hexadecanoyl-2-(4Z,7Z,10Z,13Z,16Z,19Z-docosahexaenoyl)-sn-glycero-3-phosphocholine + CoA [RHEA:37475]
  1-acyl-sn-glycero-3-phospho-(1'-sn-glycerol) + an acyl-CoA = a 1,2-diacyl-sn-glycero-3-phospho-(1'-sn-glycerol) + CoA [RHEA:33203]
  tetradecanoyl-CoA + 1-hexadecanoyl-sn-glycero-3-phosphocholine = 1-hexadecanoyl-2-tetradecanoyl-sn-glycero-3-phosphocholine + CoA [RHEA:37867]
  1-eicosanoyl-sn-glycero-3-phosphocholine + hexadecanoyl-CoA = 1-eicosanoyl-2-hexadecanoyl-sn-glycero-3-phosphocholine + CoA [RHEA:37843]
  1-O-hexadecyl-sn-glycero-3-phosphocholine + hexadecanoyl-CoA = 1-O-hexadecyl-2-hexadecanoyl-sn-glycero-3-phosphocholine + CoA [RHEA:37811]
  decanoyl-CoA + 1-hexadecanoyl-sn-glycero-3-phosphocholine = 1-hexadecanoyl-2-decanoyl-sn-glycero-3-phosphocholine + CoA [RHEA:37863]
  1-hexadecanoyl-sn-glycero-3-phospho-(1'-sn-glycerol) + hexadecanoyl-CoA = 1,2-dihexadecanoyl-sn-glycero-3-phospho-(1'-sn-glycerol) + CoA [RHEA:35851]
  hexanoyl-CoA + 1-hexadecanoyl-sn-glycero-3-phosphocholine = 1-hexadecanoyl-2-hexanoyl-sn-glycero-3-phosphocholine + CoA [RHEA:37855]
  a 1-O-(1Z-alkenyl)-sn-glycero-3-phosphocholine + hexadecanoyl-CoA = 1-O-(1Z)-alkenyl-2-hexadecanoyl-sn-glycero-3-phosphocholine + CoA [RHEA:37819]
  1-acyl-sn-glycero-3-phospho-(1'-sn-glycerol) + hexadecanoyl-CoA = 1-acyl-2-hexadecanoyl-sn-glycero-3-phospho-(1'-sn-glycerol) + CoA [RHEA:37807]
  a 1-acyl-sn-glycero-3-phosphate + hexadecanoyl-CoA = 1-acyl-2-hexadecanoyl-sn-glycero-3-phosphate + CoA [RHEA:33315]
  1-O-octadecyl-sn-glycero-3-phosphocholine + hexadecanoyl-CoA = 1-O-octadecyl-2-hexadecanoyl-sn-glycero-3-phosphocholine + CoA [RHEA:37839]
  eicosanoyl-CoA + 1-hexadecanoyl-sn-glycero-3-phosphocholine = 1-hexadecanoyl-2-eicosanoyl-sn-glycero-3-phosphocholine + CoA [RHEA:43264]
  octanoyl-CoA + 1-hexadecanoyl-sn-glycero-3-phosphocholine = 1-hexadecanoyl-2-octanoyl-sn-glycero-3-phosphocholine + CoA [RHEA:37859]
Member: phosphatidate phosphatase (EC 3.1.3.4); diacylglycerol diphosphate phosphatase (EC 3.6.1.75). Genes: PLPP4 (A0A8D2CL90)
  a 1,2-diacyl-sn-glycero-3-phosphate + H2O = a 1,2-diacyl-sn-glycerol + phosphate [RHEA:27429]
  a 1,2-diacyl-sn-glycerol 3-diphosphate + H2O = a 1,2-diacyl-sn-glycero-3-phosphate + phosphate + H(+) [RHEA:27449]
  1-(9Z-octadecenoyl)-sn-glycero-3-phosphate + H2O = 1-(9Z-octadecenoyl)-sn-glycerol + phosphate [RHEA:39835]
  1,2-dioctanoyl-sn-glycero-3-phosphate + H2O = 1,2-dioctanoyl-sn-glycerol + phosphate [RHEA:42860]
  1,2-dioctanoyl-sn-glycero-3-diphosphate + H2O = 1,2-dioctanoyl-sn-glycero-3-phosphate + phosphate + H(+) [RHEA:42856]
Member: phosphatidate phosphatase (EC 3.1.3.4); diacylglycerol diphosphate phosphatase (EC 3.6.1.75). Genes: PLPP5 (A0A8D2CYS9)
  a 1,2-diacyl-sn-glycero-3-phosphate + H2O = a 1,2-diacyl-sn-glycerol + phosphate [RHEA:27429]
  1-(9Z-octadecenoyl)-sn-glycero-3-phosphate + H2O = 1-(9Z-octadecenoyl)-sn-glycerol + phosphate [RHEA:39835]
  a 1,2-diacyl-sn-glycerol 3-diphosphate + H2O = a 1,2-diacyl-sn-glycero-3-phosphate + phosphate + H(+) [RHEA:27449]
  1,2-dioctanoyl-sn-glycero-3-diphosphate + H2O = 1,2-dioctanoyl-sn-glycero-3-phosphate + phosphate + H(+) [RHEA:42856]
  1,2-dioctanoyl-sn-glycero-3-phosphate + H2O = 1,2-dioctanoyl-sn-glycerol + phosphate [RHEA:42860]
Member: phosphatidate phosphatase (EC 3.1.3.4); diacylglycerol diphosphate phosphatase (EC 3.6.1.75); 2-lysophosphatidate phosphatase (EC 3.1.3.106). Genes: PLPP1 (A0A8D2BBT6)
  a 1,2-diacyl-sn-glycero-3-phosphate + H2O = a 1,2-diacyl-sn-glycerol + phosphate [RHEA:27429]
  1,2-dihexadecanoyl-sn-glycero-3-phosphate + H2O = 1,2-dihexadecanoyl-sn-glycerol + phosphate [RHEA:43236]
  (9Z)-octadecenoyl-sn-glycero-3-phosphate + H2O = (9Z-octadecenoyl)-glycerol + phosphate [RHEA:50884]
  a monoacyl-sn-glycero-3-phosphate + H2O = a monoacylglycerol + phosphate [RHEA:46736]
  N-(9Z-octadecenoyl)-ethanolamine phosphate + H2O = N-(9Z-octadecenoyl) ethanolamine + phosphate [RHEA:62160]
  an N-acylsphing-4-enine 1-phosphate + H2O = an N-acylsphing-4-enine + phosphate [RHEA:33743]
  N-(octanoyl)-sphing-4-enine-1-phosphate + H2O = N-octanoylsphing-4-enine + phosphate [RHEA:62040]
  1,2-di-(9Z-octadecenoyl)-sn-glycero-3-phosphate + H2O = 1,2-di-(9Z-octadecenoyl)-sn-glycerol + phosphate [RHEA:43244]
  sphing-4-enine 1-phosphate + H2O = sphing-4-enine + phosphate [RHEA:27518]
  a 1,2-diacyl-sn-glycerol 3-diphosphate + H2O = a 1,2-diacyl-sn-glycero-3-phosphate + phosphate + H(+) [RHEA:27449]
  1-(9Z-octadecenoyl)-sn-glycero-3-phosphate + H2O = 1-(9Z-octadecenoyl)-sn-glycerol + phosphate [RHEA:39835]
  1-hexadecanoyl-2-(9Z-octadecenoyl)-sn-glycero-3-phosphate + H2O = 1-hexadecanoyl-2-(9Z-octadecenoyl)-sn-glycerol + phosphate [RHEA:41255]
  a 1-acyl-sn-glycero-3-phosphate + H2O = a 1-acyl-sn-glycerol + phosphate [RHEA:33155]
Member: phosphatidate phosphatase (EC 3.1.3.4); diacylglycerol diphosphate phosphatase (EC 3.6.1.75); 2-lysophosphatidate phosphatase (EC 3.1.3.106). Genes: PLPP1 (A0A8D2BBU9)
  a 1,2-diacyl-sn-glycero-3-phosphate + H2O = a 1,2-diacyl-sn-glycerol + phosphate [RHEA:27429]
  1,2-di-(9Z-octadecenoyl)-sn-glycero-3-phosphate + H2O = 1,2-di-(9Z-octadecenoyl)-sn-glycerol + phosphate [RHEA:43244]
  an N-acylsphing-4-enine 1-phosphate + H2O = an N-acylsphing-4-enine + phosphate [RHEA:33743]
  N-(9Z-octadecenoyl)-ethanolamine phosphate + H2O = N-(9Z-octadecenoyl) ethanolamine + phosphate [RHEA:62160]
  a monoacyl-sn-glycero-3-phosphate + H2O = a monoacylglycerol + phosphate [RHEA:46736]
  1,2-dihexadecanoyl-sn-glycero-3-phosphate + H2O = 1,2-dihexadecanoyl-sn-glycerol + phosphate [RHEA:43236]
  sphing-4-enine 1-phosphate + H2O = sphing-4-enine + phosphate [RHEA:27518]
  (9Z)-octadecenoyl-sn-glycero-3-phosphate + H2O = (9Z-octadecenoyl)-glycerol + phosphate [RHEA:50884]
  N-(octanoyl)-sphing-4-enine-1-phosphate + H2O = N-octanoylsphing-4-enine + phosphate [RHEA:62040]
  a 1,2-diacyl-sn-glycerol 3-diphosphate + H2O = a 1,2-diacyl-sn-glycero-3-phosphate + phosphate + H(+) [RHEA:27449]
  1-(9Z-octadecenoyl)-sn-glycero-3-phosphate + H2O = 1-(9Z-octadecenoyl)-sn-glycerol + phosphate [RHEA:39835]
  a 1-acyl-sn-glycero-3-phosphate + H2O = a 1-acyl-sn-glycerol + phosphate [RHEA:33155]
  1-hexadecanoyl-2-(9Z-octadecenoyl)-sn-glycero-3-phosphate + H2O = 1-hexadecanoyl-2-(9Z-octadecenoyl)-sn-glycerol + phosphate [RHEA:41255]
Other members. Genes: PLPP5 (A0A8D2JK49)

Pathway: phospholipid metabolism (lipid metabolism) in Sciurus vulgaris.
